Pathway: Glutathione metabolism - Humidisolicoccus flavus
KEGG pathway hfa00480
Organism: Humidisolicoccus flavus (Prokaryotes > Bacteria > Actinomycetota > Humidisolicoccus)
Projected from a reference pathway through KEGG orthologs, so not all of it need apply to this organism.
Class: Metabolism > Metabolism of other amino acids

Reactions
L-Glutamate => gamma-L-Glutamyl-L-cysteine. ATP + L-Glutamate + L-Cysteine <=> ADP + Orthophosphate + gamma-L-Glutamyl-L-cysteine (R00894, EC 6.3.2.2). Catalysed by glutamate---cysteine ligase / carboxylate-amine ligase: U2H20_00960, U2H20_07160.
Glutathione => Glutathione disulfide. Hydrogen peroxide + 2 Glutathione <=> Glutathione disulfide + 2 H2O (R00274, EC 1.11.1.9). Catalysed by glutathione peroxidase: U2H20_03435.
Cys-Gly => Glycine + L-Cysteine. Cys-Gly + H2O <=> L-Cysteine + Glycine (R00899, EC 3.4.11.1, 3.4.11.2). Catalysed by leucyl aminopeptidase: U2H20_02135, U2H20_04320; aminopeptidase N: pepN (U2H20_01325).
R-S-Cysteinylglycine => S-Substituted L-cysteine + Glycine. R-S-Cysteinylglycine + H2O <=> S-Substituted L-cysteine + Glycine (R04951, EC 3.4.11.1, 3.4.11.2). Catalysed by leucyl aminopeptidase: U2H20_02135, U2H20_04320; aminopeptidase N: pepN.
NADP+ => NADPH. Isocitrate + NADP+ <=> 2-Oxoglutarate + CO2 + NADPH + H+ (R00267, EC 1.1.1.42). Catalysed by isocitrate dehydrogenase: U2H20_06635.
NADP+ => NADPH. 6-Phospho-D-gluconate + NADP+ <=> D-Ribulose 5-phosphate + CO2 + NADPH + H+ (R01528, EC 1.1.1.44). Catalysed by 6-phosphogluconate dehydrogenase: gndA (U2H20_11420).
